Organism: Aethionema arabicum
Source: PlantRegMap
Method: promoter scan with the factor's binding motif, no further support

Genes with the motif in their promoter (166):
AA102G00317, AA102G00340, AA105G00009, AA109G00012, AA10G00090, AA10G00094, AA10G00135, AA123G00058, AA131G00067, AA143G00006, AA149G00009, AA15G00052, AA16G00001, AA16G00026, AA16G00050, AA19G00149, AA19G00295, AA19G00448, AA1G00057, AA1G00105, AA1G00147, AA208G00007, AA20G00033, AA21G00281, AA21G00355,
AA21G00572, AA228G00024, AA22G00114, AA244G00010, AA251G00004, AA25G00088, AA25G00092, AA26G00083, AA26G00401, AA26G00471, AA26G00576, AA26G00681, AA26G00790, AA275G00002, AA27G00054, AA29G00064, AA29G00122, AA29G00144, AA29G00272, AA2G00174, AA305G00008, AA30G00064, AA30G00078, AA31G00007, AA31G00023,
AA31G00143, AA31G00149, AA31G00339, AA31G00342, AA31G00402, AA31G00406, AA31G00407, AA31G00557, AA31G00629, AA326G00006, AA329G00003, AA32G00076, AA32G00077, AA32G00258, AA32G00308, AA32G00378, AA32G00626, AA32G00684, AA32G01011, AA32G01054, AA32G01210, AA33G00079, AA33G00147, AA34G00008, AA368G00002,
AA37G00014, AA37G00022, AA37G00094, AA399G00001, AA39G00166, AA39G00217, AA39G00376, AA39G00377, AA39G00709, AA3G00037, AA3G00038, AA3G00059, AA40G00043, AA40G00047, AA40G00098, AA40G00601, AA41G00053, AA43G00089, AA44G00161, AA44G00241, AA44G00370, AA44G00556, AA45G00001, AA45G00011, AA45G00014,
AA46G00070, AA477G00002, AA49G00024, AA4G00238, AA4G00294, AA4G00299, AA51G00035, AA53G00267, AA53G00390, AA53G00561, AA53G00588, AA53G00596, AA53G00597, AA53G00617, AA53G00736, AA53G00737, AA53G01015, AA53G01080, AA53G01109, AA53G01158, AA53G01173, AA53G01407, AA544G00003, AA54G00002, AA56G00005,
AA57G00200, AA57G00350, AA57G00442, AA58G00017, AA5G00096, AA60G00037, AA60G00038, AA60G00039, AA60G00083, AA60G00155, AA60G00156, AA61G00075, AA61G00092, AA61G00099, AA61G00477, AA61G00667, AA65G00068, AA65G00100, AA65G00160, AA65G00214, AA65G00236, AA75G00025, AA75G00027, AA79G00038, AA7G00054,
AA7G00141, AA84G00015, AA87G00306, AA87G00359, AA89G00045, AA8G00141, AA93G00009, AA93G00181, AA93G00182, AA93G00184, AA93G00185, AA94G00016, AA96G00086, AA96G00090, AA9G00022, AA9G00095

Regulon: AA10G00482 targets
